# Cell wall organisation > lignin > monolignol biosynthesis

Organism: Pisum sativum
Source: MapMan bin assignment (PLAZA 5.0)

Cell wall organisation > lignin > monolignol biosynthesis > hydroxycinnamoyl-CoA:quinate/shikimate O-hydroxycinnamoyltransferase (HCT) (2):
Psat5g308360 Psat7g262560

Cell wall organisation > lignin > monolignol biosynthesis > Cyt-P450 hydroxylase electron supply (2):
- Psat5g046800
- Psat0s2718g0080

Cell wall organisation > lignin > monolignol biosynthesis > p-coumaroyl shikimate/quinate 3'-hydroxylase (C3'H) (1):
Psat3g081920

Cell wall organisation > lignin > monolignol biosynthesis > caffeoyl shikimate esterase (CSE) (1):
Psat4g013480

Cell wall organisation > lignin > monolignol biosynthesis > caffeoyl-CoA 3-O-methyltransferase (CCoA-OMT) (8):
Psat0s2452g0040, Psat7g126280, Psat0s2452g0080, Psat7g018920, Psat4g168040, Psat7g077640, Psat7g095800, Psat1g049080

Cell wall organisation > lignin > monolignol biosynthesis > cinnamoyl-CoA reductase (CCR) (2):
Psat7g260040, Psat5g304880

Cell wall organisation > lignin > monolignol biosynthesis > ferulate 5-hydroxylase (F5H) (2):
Psat7g140600, Psat2g155960

Cell wall organisation > lignin > monolignol biosynthesis > caffeic acid O-methyltransferase (COMT) (1):
- Psat5g071520

Cell wall organisation > lignin > monolignol biosynthesis > cinnamyl-alcohol dehydrogenase (1):
Psat6g219040

Cell wall organisation > lignin > monolignol biosynthesis > Cyt-P450 hydroxylase scaffold protein (MSBP) (5):
Psat1g088120, Psat6g199920, Psat1g106280, Psat5g107960, Psat5g033600

Identifier: 21.6.1
Parent bin: Cell wall organisation > lignin
Child terms with annotated genes: Cell wall organisation > lignin > monolignol biosynthesis > hydroxycinnamoyl-CoA:quinate/shikimate O-hydroxycinnamoyltransferase (HCT) (2); Cell wall organisation > lignin > monolignol biosynthesis > Cyt-P450 hydroxylase electron supply (2); Cell wall organisation > lignin > monolignol biosynthesis > p-coumaroyl shikimate/quinate 3'-hydroxylase (C3'H) (1); Cell wall organisation > lignin > monolignol biosynthesis > caffeoyl shikimate esterase (CSE) (1); Cell wall organisation > lignin > monolignol biosynthesis > caffeoyl-CoA 3-O-methyltransferase (CCoA-OMT) (8); Cell wall organisation > lignin > monolignol biosynthesis > cinnamoyl-CoA reductase (CCR) (2); Cell wall organisation > lignin > monolignol biosynthesis > ferulate 5-hydroxylase (F5H) (2); Cell wall organisation > lignin > monolignol biosynthesis > caffeic acid O-methyltransferase (COMT) (1); Cell wall organisation > lignin > monolignol biosynthesis > cinnamyl-alcohol dehydrogenase (1); Cell wall organisation > lignin > monolignol biosynthesis > Cyt-P450 hydroxylase scaffold protein (MSBP) (5)
